Tetrahydrofolate interconversion in Isoalcanivorax pacificus W11-5

Class: One-carbon metabolism. Proteins placed by automatic annotation (unreviewed entries).

Member: glycine hydroxymethyltransferase (EC 2.1.2.1). Genes: glyA (S7S_15595, A0A0B4XQS7)
  (6R)-5,10-methylene-5,6,7,8-tetrahydrofolate + glycine + H2O = (6S)-5,6,7,8-tetrahydrofolate + L-serine [RHEA:15481]
Member: methylenetetrahydrofolate reductase (NADH) (EC 1.5.1.54); methylenetetrahydrofolate reductase [NAD(P)H] (EC 1.5.1.20). Genes: S7S_00740 (A0A0B4XJH9)
  (6S)-5-methyl-5,6,7,8-tetrahydrofolate + NAD(+) = (6R)-5,10-methylene-5,6,7,8-tetrahydrofolate + NADH + H(+) [RHEA:19821]
Member: methenyltetrahydrofolate cyclohydrolase (EC 3.5.4.9); methylenetetrahydrofolate dehydrogenase (NADP(+)) (EC 1.5.1.5). Genes: folD (S7S_09895, A0A0B4XMR0)
  (6R)-5,10-methenyltetrahydrofolate + H2O = (6R)-10-formyltetrahydrofolate + H(+) [RHEA:23700]
  (6R)-5,10-methylene-5,6,7,8-tetrahydrofolate + NADP(+) = (6R)-5,10-methenyltetrahydrofolate + NADPH [RHEA:22812]
